EMBL GEMs Caballeronia zhejiangensis OP 1: Arginine and proline metabolism
Organism: Caballeronia zhejiangensis OP 1
39 reactions and 46 genes.
The model file names no subsystems; reactions are grouped by the subsystem or pathway that their identifiers have in BiGG, VMH, KEGG or MetaCyc, so a group may be only a fragment of its pathway.

- N2-Acetyl-L-ornithine + H2O -> Acetate + Ornithine in the cytosol. Acetylornithine deacetylase (EC 3.5.1.16), encoded by WP_034470115.1.
- Carbamoyl phosphate + Ornithine <-> L-Citrulline + H+ + Phosphate in the cytosol. Ornithine carbamoyltransferase (EC 2.1.3.3), encoded by WP_008342737.1.
- L-Aspartate + ATP + L-Citrulline -> AMP + N(omega)-(L-Arginino)succinate + H+ + Diphosphate in the cytosol. Argininosuccinate synthase (EC 6.3.4.5), encoded by WP_034471580.1.
- N(omega)-(L-Arginino)succinate <-> L-Arginine + Fumarate in the cytosol. Argininosuccinate lyase (EC 4.3.2.1), encoded by LDZ23_RS34110 [WP_008345650_1] or argH [WP_008351007_1].
- L-Arginine + H+ -> Agmatine + CO2 in the cytosol. Arginine decarboxylase (EC 4.1.1.19), encoded by LDZ23_RS03050 [WP_008351050_1].
- L-Arginine + Pyruvate <-> L-Alanine + 2-Oxoarginine in the cytosol. L Arginine pyruvate transaminase (EC 2.6.1.84), encoded by WP_008352952.1.
- H+ + 2-Oxoarginine -> CO2 + 4-Guanidinobutanal in the cytosol. Oxoarginine decarboxylase (EC 4.1.1.75), encoded by LDZ23_RS34655 [WP_008345454_1].
- H2O + NAD+ + 4-Guanidinobutanal -> 2 H+ + NADH + 4 Guanidinobutanoate in the cytosol. 4 Guanidinobutanoate (EC 1.2.1.54), encoded by LDZ23_RS22235 [WP_008348241_1].
- H2O + 4 Guanidinobutanoate -> 4-Aminobutanoate + Urea in the cytosol. 4-Guanidinobutanoate amidinohydrolase (EC 3.5.3.7), encoded by WP_034471387.1.
- 4-Aminobutanoate + 2-Oxoglutarate -> L-Glutamate + Succinic semialdehyde in the cytosol. 4-aminobutyrate transaminase (EC 2.6.1.19), encoded by LDZ23_RS28985 [WP_008346328_1] or WP_051079074.1.
- Acetyl-CoA + L-Glutamate -> N-Acetyl-L-glutamate + CoA + H+ in the cytosol. N-acetylglutamate synthase (EC 2.3.1.1), encoded by argA [WP_033536863_1] or WP_034471451.1.
- N-Acetyl-L-glutamate + ATP -> N-Acetyl-L-glutamyl 5-phosphate + ADP in the cytosol. Acetylglutamate kinase (EC 2.7.2.8), encoded by argB [WP_008352001_1].
- N-Acetyl-L-glutamate 5-semialdehyde + NADP+ + Phosphate <-> N-Acetyl-L-glutamyl 5-phosphate + H+ + NADPH in the cytosol. N-acetyl-g-glutamyl-phosphate reductase (EC 1.2.1.38), encoded by argC [WP_008352692_1].
- N2-Acetyl-L-ornithine + 2-Oxoglutarate <-> N-Acetyl-L-glutamate 5-semialdehyde + L-Glutamate in the cytosol. Acetylornithine transaminase (EC 2.6.1.11), encoded by LDZ23_RS05110 [WP_034472090_1] or WP_034472951.1.
- N-Acetyl-L-glutamate 5-semialdehyde + H2O -> Acetate + L-Glutamate 5-semialdehyde in the cytosol. N-acetylornithine deacetylase, encoded by WP_034470115.1.
- L-Glutamate 5-semialdehyde -> 1-Pyrroline-5-carboxylate + H+ + H2O in the cytosol. L-glutamate 5-semialdehyde dehydratase (spontaneous), spontaneous (no gene).
- 1-Pyrroline-5-carboxylate + 2 H2O + NAD+ -> L-Glutamate + H+ + NADH in the cytosol. 1-pyrroline-5-carboxylate dehydrogenase (EC 1.5.1.12), encoded by putA [WP_008352493_1].
- ATP + L-Glutamate -> ADP + L-Glutamate 5-phosphate in the cytosol. Glutamate 5-kinase (EC 2.7.2.11), encoded by proB [WP_008342948_1].
- L-Glutamate 5-phosphate + H+ + NADPH -> L-Glutamate 5-semialdehyde + NADP+ + Phosphate in the cytosol. Glutamate-5-semialdehyde dehydrogenase (EC 1.2.1.41), encoded by WP_034471502.1.
- L-Glutamate + 2-keto-4-methylthiobutyrate -> 2-Oxoglutarate + L-Methionine in the cytosol. 2-keto-4-methylthiobutyrate transamination (EC 2.6.1.5, 2.6.1.57), encoded by WP_008347404.1 or LDZ23_RS25330 [WP_008347577_1] or WP_008350454.1 or gsiC [WP_008353734_1].
- 2-Oxoglutarate + Ornithine -> L-Glutamate + L-Glutamate 5-semialdehyde in the cytosol. Ornithine transaminase (EC 2.6.1.13), encoded by WP_034472951.1.
- 2-Oxoglutarate + Putrescine -> 4-Aminobutanal + L-Glutamate in the cytosol. Putrescine Transaminase (EC 2.6.1.82), no gene assigned.
- 4-Aminobutanal + H2O + NAD+ -> 4-Aminobutanoate + 2 H+ + NADH in the cytosol. Aminobutyraldehyde dehydrogenase (EC 1.2.1.3), encoded by WP_008344924.1 or LDZ23_RS15830 [WP_008353906_1].
- 2-Oxoglutarate + N2-Succinyl-L-ornithine -> L-Glutamate + N2-Succinyl-L-glutamate 5-semialdehyde in the cytosol. Succinylornithine transaminase (EC 2.6.1.81), encoded by WP_008350361.1 or LDZ23_RS05110 [WP_034472090_1].
- H2O + NAD+ + N2-Succinyl-L-glutamate 5-semialdehyde -> 2 H+ + NADH + N2-Succinyl-L-glutamate in the cytosol. Succinylglutamic semialdehyde dehydrogenase (EC 1.2.1.71), encoded by WP_034472087.1.
- H2O + N2-Succinyl-L-glutamate -> L-Glutamate + Succinate in the cytosol. Succinylglutamate desuccinylase (EC 3.5.1.96), encoded by WP_034472085.1.
- 1-Pyrroline-5-carboxylate + 2 H+ + NADPH -> NADP+ + L-Proline in the cytosol. Pyrroline-5-carboxylate reductase (EC 1.5.1.2), encoded by WP_008348239.1 or WP_008351495.1.
- FAD + L-Proline -> 1-Pyrroline-5-carboxylate + FADH2 + H+ in the cytosol. Proline dehydrogenase (EC 1.5.99.8), encoded by putA [WP_008352493_1].
- H2O + NAD+ + Succinic semialdehyde -> 2 H+ + NADH + Succinate in the cytosol. Succinate-semialdehyde dehydrogenase (NAD) (EC 1.2.1.24), encoded by WP_008344924.1 or LDZ23_RS16105 [WP_008353830_1] or WP_081851878.1.
- H2O + NADP+ + Succinic semialdehyde -> 2 H+ + NADPH + Succinate in the cytosol. Succinate-semialdehyde dehydrogenase (NADP) (EC 1.2.1.79), encoded by WP_008344924.1 or LDZ23_RS27385 [WP_008346974_1] or LDZ23_RS16105 [WP_008353830_1] or WP_034470202.1.
- L-Arginine + Succinyl-CoA -> CoA + H+ + N2-Succinyl-L-arginine in the cytosol. Arginine succinyltransferase (EC 2.3.1.109), encoded by WP_034472088.1.
- 2 H+ + 2 H2O + N2-Succinyl-L-arginine -> CO2 + 2 Ammonium + N2-Succinyl-L-ornithine in the cytosol. Succinylarginine dihydrolase (EC 3.5.3.23), encoded by WP_008350361.1 or LDZ23_RS05110 [WP_034472090_1].
- Ornithine -> Ammonium + L-Proline in the cytosol. Ornithine cyclodeaminase (EC 4.3.1.12), encoded by LDZ23_RS26180 [WP_008346555_1] or LDZ23_RS19040 [WP_008353036_1].
- H2O + L-Prolinylglycine -> Glycine + L-Proline in the cytosol. Aminopeptidase (pro-gly), encoded by WP_034471352.1 or LDZ23_RS02870 [WP_034472942_1].
- 2 ATP + L-Glutamine + H2O + Bicarbonate -> 2 ADP + Carbamoyl phosphate + L-Glutamate + 2 H+ + Phosphate in the cytosol. Carbamoyl-phosphate synthase (glutamine-hydrolysing) (EC 6.3.5.5), encoded by WP_008353708.1 or WP_034473511.1 or WP_034473546.1 or (WP_034473511.1 and WP_034473546.1).
- 5-Methylthio-D-ribose + ATP -> ADP + H+ + 5-Methylthio-5-deoxy-D-ribose 1-phosphate in the cytosol. 5-methylthioribose kinase (EC 2.7.1.100), encoded by mtnK [WP_008347457_1].
- 5-Methylthio-5-deoxy-D-ribose 1-phosphate <-> 5-Methylthio-5-deoxy-D-ribulose 1-phosphate in the cytosol. 5-methylthioribose-1-phosphate isomerase (EC 5.3.1.23), encoded by mtnK [WP_008347457_1] or mtnA [WP_008347459_1].
- 5-Methylthio-5-deoxy-D-ribulose 1-phosphate -> H2O + 2,3-diketo-5-methylthio-1-phosphopentane in the cytosol. 5-Methylthio-5-deoxy-D-ribulose 1-phosphate dehydratase (EC 4.2.1.109), no gene assigned.
- H2O + O2 + 2,3-diketo-5-methylthio-1-phosphopentane -> Formate + 2 H+ + Phosphate + 2-keto-4-methylthiobutyrate in the cytosol. 2,3-diketo-5-methylthio-1-phosphopentane degradation reaction, no gene assigned.

Genes: LDZ23_RS28985, WP_051079074.1, WP_008344924.1, LDZ23_RS15830, argB, argA, WP_034471451.1, WP_034470115.1, LDZ23_RS05110, WP_034472951.1, argC, WP_034471352.1, LDZ23_RS02870, LDZ23_RS03050, LDZ23_RS34110, argH, WP_034471580.1, WP_008352952.1, WP_034472088.1, WP_008353708.1, WP_034473511.1, WP_034473546.1, WP_034471502.1, LDZ23_RS22235, proB, WP_034471387.1, mtnK, mtnA, LDZ23_RS34655, WP_008342737.1, LDZ23_RS26180, LDZ23_RS19040, putA, WP_008348239.1, WP_008351495.1, WP_008350361.1, WP_034472085.1, WP_034472087.1, LDZ23_RS16105, WP_081851878.1, LDZ23_RS27385, WP_034470202.1, WP_008347404.1, LDZ23_RS25330, WP_008350454.1, gsiC